Purine metabolism - Deinococcus sp. AJ005
KEGG pathway dein00230
Organism: Deinococcus sp. AJ005 (Prokaryotes > Bacteria > Deinococcota > Deinococcus)
Projected from a reference pathway through KEGG orthologs, so not all of it need apply to this organism.
Class: Metabolism > Nucleotide metabolism

## De novo purine biosynthesis, PRPP + glutamine => IMP (module M00048, complete in this genome)
Step 1: 5-Phospho-alpha-D-ribose 1-diphosphate + L-Glutamine => 5-Phosphoribosylamine. 5-Phosphoribosylamine + Diphosphate + L-Glutamate <=> L-Glutamine + 5-Phospho-alpha-D-ribose 1-diphosphate + H2O (R01072, EC 2.4.2.14). Catalysed by amidophosphoribosyltransferase: purF (DAAJ005_04500).
Step 2: 5-Phosphoribosylamine => 5'-Phosphoribosylglycinamide. ATP + 5-Phosphoribosylamine + Glycine <=> ADP + Orthophosphate + 5'-Phosphoribosylglycinamide (R04144, EC 6.3.4.13). Catalysed by phosphoribosylamine---glycine ligase: purD (DAAJ005_11090).
Step 3: 5'-Phosphoribosylglycinamide => 5'-Phosphoribosyl-N-formylglycinamide. 10-Formyltetrahydrofolate + 5'-Phosphoribosylglycinamide <=> Tetrahydrofolate + 5'-Phosphoribosyl-N-formylglycinamide (R04325, EC 2.1.2.2). Catalysed by phosphoribosylglycinamide formyltransferase 1: purN (DAAJ005_15525).
Step 4: 5'-Phosphoribosyl-N-formylglycinamide => 2-(Formamido)-N1-(5'-phosphoribosyl)acetamidine. ATP + 5'-Phosphoribosyl-N-formylglycinamide + L-Glutamine + H2O <=> ADP + Orthophosphate + 2-(Formamido)-N1-(5'-phosphoribosyl)acetamidine + L-Glutamate (R04463, EC 6.3.5.3). Catalysed by phosphoribosylformylglycinamidine synthase subunit PurS: purS (DAAJ005_04535); phosphoribosylformylglycinamidine synthase subunit PurQ / glutaminase: purQ (DAAJ005_04525); phosphoribosylformylglycinamidine synthase subunit PurL: purL (DAAJ005_04510).
Step 5: 2-(Formamido)-N1-(5'-phosphoribosyl)acetamidine => Aminoimidazole ribotide. ATP + 2-(Formamido)-N1-(5'-phosphoribosyl)acetamidine <=> ADP + Orthophosphate + Aminoimidazole ribotide (R04208, EC 6.3.3.1). Catalysed by phosphoribosylformylglycinamidine cyclo-ligase: DAAJ005_06760.
Step 6: Aminoimidazole ribotide => 5-Carboxyamino-1-(5-phospho-D-ribosyl)imidazole. ATP + Aminoimidazole ribotide + HCO3- <=> ADP + Orthophosphate + 5-Carboxyamino-1-(5-phospho-D-ribosyl)imidazole (R07404, EC 6.3.4.18). Catalysed by 5-(carboxyamino)imidazole ribonucleotide synthase: purK (DAAJ005_05205).
Step 7: 5-Carboxyamino-1-(5-phospho-D-ribosyl)imidazole <=> 1-(5-Phospho-D-ribosyl)-5-amino-4-imidazolecarboxylate (R07405, EC 5.4.99.18). Catalysed by 5-(carboxyamino)imidazole ribonucleotide mutase: purE (DAAJ005_05210).
Step 8: 1-(5-Phospho-D-ribosyl)-5-amino-4-imidazolecarboxylate <=> 1-(5'-Phosphoribosyl)-5-amino-4-(N-succinocarboxamide)-imidazole. ATP + 1-(5-Phospho-D-ribosyl)-5-amino-4-imidazolecarboxylate + L-Aspartate <=> ADP + Orthophosphate + 1-(5'-Phosphoribosyl)-5-amino-4-(N-succinocarboxamide)-imidazole (R04591, EC 6.3.2.6). Catalysed by phosphoribosylaminoimidazole-succinocarboxamide synthase: DAAJ005_04540.
Step 9: 1-(5'-Phosphoribosyl)-5-amino-4-(N-succinocarboxamide)-imidazole <=> 1-(5'-Phosphoribosyl)-5-amino-4-imidazolecarboxamide. 1-(5'-Phosphoribosyl)-5-amino-4-(N-succinocarboxamide)-imidazole <=> Fumarate + 1-(5'-Phosphoribosyl)-5-amino-4-imidazolecarboxamide (R04559, EC 4.3.2.2). Catalysed by adenylosuccinate lyase: DAAJ005_08550.
Step 10: 1-(5'-Phosphoribosyl)-5-amino-4-imidazolecarboxamide => 1-(5'-Phosphoribosyl)-5-formamido-4-imidazolecarboxamide. 10-Formyltetrahydrofolate + 1-(5'-Phosphoribosyl)-5-amino-4-imidazolecarboxamide <=> Tetrahydrofolate + 1-(5'-Phosphoribosyl)-5-formamido-4-imidazolecarboxamide (R04560, EC 2.1.2.3). Catalysed by phosphoribosylaminoimidazolecarboxamide formyltransferase / IMP cyclohydrolase: purH (DAAJ005_06750).
Step 11: 1-(5'-Phosphoribosyl)-5-formamido-4-imidazolecarboxamide <=> IMP. IMP + H2O <=> 1-(5'-Phosphoribosyl)-5-formamido-4-imidazolecarboxamide (R01127, EC 3.5.4.10). Catalysed by phosphoribosylaminoimidazolecarboxamide formyltransferase / IMP cyclohydrolase: purH.

## Adenine ribonucleotide degradation, AMP => Urate (module M00958, complete in this genome)
Step 1: AMP => IMP. Reaction R00181. No gene is listed for this step.
Step 2: IMP => Inosine. IMP + H2O <=> Inosine + Orthophosphate (R01126, EC 3.1.3.5). Catalysed by 5'-nucleotidase: DAAJ005_12840; 5'/3'-nucleotidase: surE (DAAJ005_12505); 5'-nucleotidase / UDP-sugar diphosphatase: DAAJ005_14795.
Step 3: From the substrate of step 1: AMP => Adenosine. AMP + H2O <=> Adenosine + Orthophosphate (R00183, EC 3.1.3.5). Catalysed by 5'-nucleotidase: DAAJ005_12840; 5'/3'-nucleotidase: surE; 5'-nucleotidase / UDP-sugar diphosphatase: DAAJ005_14795.
Step 4: Adenosine => Inosine. Adenosine + H2O <=> Inosine + Ammonia (R01560, EC 3.5.4.4). Catalysed by purine-nucleoside/S-methyl-5'-thioadenosine phosphorylase / adenosine deaminase: pgeF (DAAJ005_03195).
Step 5: Inosine <=> Hypoxanthine. Inosine + Orthophosphate <=> Hypoxanthine + alpha-D-Ribose 1-phosphate (R01863, EC 2.4.2.1). Catalysed by purine-nucleoside phosphorylase: deoD (DAAJ005_08830); purine-nucleoside/S-methyl-5'-thioadenosine phosphorylase / adenosine deaminase: pgeF.
Step 6: Hypoxanthine => Xanthine. Hypoxanthine + NAD+ + H2O <=> Xanthine + NADH + H+ (R01768, EC 1.17.1.4). Catalysed by xanthine dehydrogenase YagR molybdenum-binding subunit: DAAJ005_13520; xanthine dehydrogenase YagS FAD-binding subunit: DAAJ005_13525; xanthine dehydrogenase small subunit: DAAJ005_00715; xanthine dehydrogenase large subunit: xdhB (DAAJ005_00710); xanthine dehydrogenase YagT iron-sulfur-binding subunit: DAAJ005_13530.
Step 7: Xanthine => Urate. Xanthine + NAD+ + H2O <=> Urate + NADH + H+ (R02103, EC 1.17.1.4). Catalysed by xanthine dehydrogenase YagR molybdenum-binding subunit: DAAJ005_13520; xanthine dehydrogenase YagS FAD-binding subunit: DAAJ005_13525; xanthine dehydrogenase small subunit: DAAJ005_00715; xanthine dehydrogenase large subunit: xdhB; xanthine dehydrogenase YagT iron-sulfur-binding subunit: DAAJ005_13530.

## Guanine ribonucleotide biosynthesis, IMP => GDP,GTP (module M00050, complete in this genome)
Step 1: IMP => Xanthosine 5'-phosphate. IMP + NAD+ + H2O <=> Xanthosine 5'-phosphate + NADH + H+ (R01130, EC 1.1.1.205). Catalysed by IMP dehydrogenase: guaB (DAAJ005_04560).
Step 2: Xanthosine 5'-phosphate => GMP. ATP + Xanthosine 5'-phosphate + Ammonia <=> AMP + Diphosphate + GMP (R01230, EC 6.3.5.2). Catalysed by GMP synthase (glutamine-hydrolysing): guaA (DAAJ005_11180). Alternatively: ATP + Xanthosine 5'-phosphate + L-Glutamine + H2O <=> AMP + Diphosphate + GMP + L-Glutamate (R01231, EC 6.3.5.2). Catalysed by GMP synthase (glutamine-hydrolysing): guaA.
Step 3: GMP <=> GDP. ATP + GMP <=> ADP + GDP (R00332, EC 2.7.4.8). Catalysed by guanylate kinase: DAAJ005_09995.
Step 4: GDP <=> GTP. ATP + GDP <=> ADP + GTP (R00330, EC 2.7.4.6). Catalysed by nucleoside-diphosphate kinase: DAAJ005_13315.

## Adenine ribonucleotide biosynthesis, IMP => ADP,ATP (module M00049, complete in this genome)
Step 1: IMP => N6-(1,2-Dicarboxyethyl)-AMP. GTP + IMP + L-Aspartate <=> GDP + Orthophosphate + N6-(1,2-Dicarboxyethyl)-AMP (R01135, EC 6.3.4.4). Catalysed by adenylosuccinate synthase: DAAJ005_17775.
Step 2: N6-(1,2-Dicarboxyethyl)-AMP => AMP. N6-(1,2-Dicarboxyethyl)-AMP <=> Fumarate + AMP (R01083, EC 4.3.2.2). Catalysed by adenylosuccinate lyase: DAAJ005_08550.
Step 3: AMP <=> ADP. ATP + AMP <=> 2 ADP (R00127, EC 2.7.4.3). Catalysed by adenylate kinase: DAAJ005_10865.
Step 4: ADP <=> ATP. ATP + NDP <=> ADP + Nucleoside triphosphate (R00331, EC 2.7.4.6). Catalysed by nucleoside-diphosphate kinase: DAAJ005_13315.

## Deoxyribonucleotide biosynthesis, ADP/GDP/CDP/UDP => dATP/dGTP/dCTP/dUTP (module M00053, complete in this genome)
Step 1: ADP => dADP. dADP + Thioredoxin disulfide + H2O <=> Thioredoxin + ADP (R02017, EC 1.17.4.1). Catalysed by ribonucleoside-diphosphate reductase alpha chain: DAAJ005_17015, nrdE (DAAJ005_01285); ribonucleoside-diphosphate reductase beta chain: DAAJ005_01280.
Step 2: dADP <=> dATP. ATP + dADP <=> ADP + dATP (R01137, EC 2.7.4.6). Catalysed by nucleoside-diphosphate kinase: DAAJ005_13315.
Step 3: New starting compound: GDP => dGDP. dGDP + Thioredoxin disulfide + H2O <=> GDP + Thioredoxin (R02019, EC 1.17.4.1). Catalysed by ribonucleoside-diphosphate reductase alpha chain: DAAJ005_17015, nrdE; ribonucleoside-diphosphate reductase beta chain: DAAJ005_01280.
Step 4: dGDP <=> dGTP. ATP + dGDP <=> ADP + dGTP (R01857, EC 2.7.4.6). Catalysed by nucleoside-diphosphate kinase: DAAJ005_13315.
Step 5: New starting compound: CDP => dCDP. dCDP + Thioredoxin disulfide + H2O <=> Thioredoxin + CDP (R02024, EC 1.17.4.1). Catalysed by ribonucleoside-diphosphate reductase alpha chain: DAAJ005_17015, nrdE; ribonucleoside-diphosphate reductase beta chain: DAAJ005_01280.
Step 6: dCDP => dCTP. ATP + dCDP <=> ADP + dCTP (R02326, EC 2.7.4.6). Catalysed by nucleoside-diphosphate kinase: DAAJ005_13315.
Step 7: New starting compound: UDP => dUDP. dUDP + Thioredoxin disulfide + H2O <=> Thioredoxin + UDP (R02018, EC 1.17.4.1). Catalysed by ribonucleoside-diphosphate reductase alpha chain: DAAJ005_17015, nrdE; ribonucleoside-diphosphate reductase beta chain: DAAJ005_01280.
Step 8: dUDP => dUTP. ATP + dUDP <=> ADP + dUTP (R02331, EC 2.7.4.6). Catalysed by nucleoside-diphosphate kinase: DAAJ005_13315.

## Guanine ribonucleotide degradation, GMP => Urate (module M00959, complete in this genome)
Step 1: GMP => Guanosine. GMP + H2O <=> Guanosine + Orthophosphate (R01227, EC 3.1.3.5). Catalysed by 5'-nucleotidase: DAAJ005_12840; 5'/3'-nucleotidase: surE; 5'-nucleotidase / UDP-sugar diphosphatase: DAAJ005_14795.
Step 2: Guanosine <=> Guanine. Guanosine + Orthophosphate <=> Guanine + alpha-D-Ribose 1-phosphate (R02147, EC 2.4.2.1). Catalysed by purine-nucleoside phosphorylase: deoD; purine-nucleoside/S-methyl-5'-thioadenosine phosphorylase / adenosine deaminase: pgeF.
Step 3: Guanine => Xanthine. Guanine + H2O <=> Xanthine + Ammonia (R01676, EC 3.5.4.3). Catalysed by guanine deaminase: guaD (DAAJ005_00700).
Step 4: Xanthine => Urate. Reaction R02103 (DAAJ005_13520, DAAJ005_13525, DAAJ005_00715, xdhB, DAAJ005_13530), as in step 7 of module M00958.

## Purine degradation, xanthine => urea (module M00546, partly present)
Step 1: Xanthine => Urate. Reaction R02103 (DAAJ005_13520, DAAJ005_13525, DAAJ005_00715, xdhB, DAAJ005_13530), as in step 7 of module M00958.
Step 2: Urate => 5-Hydroxyisourate. Urate + Oxygen + H2O <=> 5-Hydroxyisourate + Hydrogen peroxide (R02106, EC 1.7.3.3). Catalysed by urate oxidase: pucL (DAAJ005_13635).
Step 3: 5-Hydroxyisourate => 5-Hydroxy-2-oxo-4-ureido-2,5-dihydro-1H-imidazole-5-carboxylate. 5-Hydroxyisourate + H2O <=> 5-Hydroxy-2-oxo-4-ureido-2,5-dihydro-1H-imidazole-5-carboxylate (R06601, EC 3.5.2.17). Catalysed by 5-hydroxyisourate hydrolase: uraH (DAAJ005_13640).
Step 4: 5-Hydroxy-2-oxo-4-ureido-2,5-dihydro-1H-imidazole-5-carboxylate => (S)-Allantoin. 5-Hydroxy-2-oxo-4-ureido-2,5-dihydro-1H-imidazole-5-carboxylate <=> (S)-Allantoin + CO2 (R06604, EC 4.1.1.97). Catalysed by 2-oxo-4-hydroxy-4-carboxy-5-ureidoimidazoline decarboxylase: uraD (DAAJ005_13630).
Step 5: (S)-Allantoin <=> Allantoate. (S)-Allantoin + H2O <=> Allantoate (R02425, EC 3.5.2.5). Catalysed by allantoinase: DAAJ005_17840.
Step 6: Allantoate <=> Urea. Reaction R02422. No gene is listed for this step.

## Further reactions
* D-Ribose 5-phosphate => 5-Phospho-alpha-D-ribose 1-diphosphate. ATP + D-Ribose 5-phosphate <=> AMP + 5-Phospho-alpha-D-ribose 1-diphosphate (R01049, EC 2.7.6.1). Catalysed by ribose-phosphate pyrophosphokinase: DAAJ005_07040.
* 1-(5'-Phosphoribosyl)-5-amino-4-imidazolecarboxamide <=> 5-Amino-4-imidazolecarboxyamide. 1-(5'-Phosphoribosyl)-5-amino-4-imidazolecarboxamide + Diphosphate <=> 5-Amino-4-imidazolecarboxyamide + 5-Phospho-alpha-D-ribose 1-diphosphate (R04378, EC 2.4.2.7). Catalysed by adenine phosphoribosyltransferase: DAAJ005_15435, DAAJ005_15440.
* Adenine => Hypoxanthine. Adenine + H2O <=> Hypoxanthine + Ammonia (R01244, EC 3.5.4.2). Catalysed by adenine deaminase: DAAJ005_16695.
* Hypoxanthine => IMP. IMP + Diphosphate <=> Hypoxanthine + 5-Phospho-alpha-D-ribose 1-diphosphate (R01132, EC 2.4.2.8). Catalysed by hypoxanthine phosphoribosyltransferase: hpt (DAAJ005_05415).
* Adenine <=> Deoxyadenosine. Deoxyadenosine + Orthophosphate <=> Adenine + 2-Deoxy-D-ribose 1-phosphate (R02557, EC 2.4.2.1). Catalysed by purine-nucleoside phosphorylase: deoD.
* Deoxyadenosine => dAMP. ATP + Deoxyadenosine <=> ADP + dAMP (R02089, EC 2.7.1.76). Catalysed by deoxyadenosine/deoxycytidine kinase: DAAJ005_06940.
* dAMP <=> dADP. ATP + dAMP <=> ADP + dADP (R01547, EC 2.7.4.3). Catalysed by adenylate kinase: DAAJ005_10865.
* dAMP <=> Deoxyadenosine. dAMP + H2O <=> Deoxyadenosine + Orthophosphate (R02088, EC 3.1.3.5). Catalysed by 5'-nucleotidase: DAAJ005_12840; 5'/3'-nucleotidase: surE; 5'-nucleotidase / UDP-sugar diphosphatase: DAAJ005_14795.
* Deoxyinosine <=> Hypoxanthine. Deoxyinosine + Orthophosphate <=> Hypoxanthine + 2-Deoxy-D-ribose 1-phosphate (R02748, EC 2.4.2.1). Catalysed by purine-nucleoside phosphorylase: deoD.
* AMP <=> Adenine. AMP + Diphosphate <=> Adenine + 5-Phospho-alpha-D-ribose 1-diphosphate (R00190, EC 2.4.2.7). Catalysed by adenine phosphoribosyltransferase: DAAJ005_15435, DAAJ005_15440.
* Adenosine <=> Adenine. Adenosine + Orthophosphate <=> Adenine + alpha-D-Ribose 1-phosphate (R01561, EC 2.4.2.1). Catalysed by purine-nucleoside phosphorylase: deoD; purine-nucleoside/S-methyl-5'-thioadenosine phosphorylase / adenosine deaminase: pgeF.
* Xanthine => Xanthosine 5'-phosphate. Xanthosine 5'-phosphate + Diphosphate <=> Xanthine + 5-Phospho-alpha-D-ribose 1-diphosphate (R02142, EC 2.4.2.22, 2.4.2.8). Catalysed by hypoxanthine phosphoribosyltransferase: hpt; xanthine phosphoribosyltransferase: xpt (DAAJ005_05865).
* Xanthosine 5'-phosphate => Xanthosine. Xanthosine 5'-phosphate + H2O <=> Xanthosine + Orthophosphate (R02719, EC 3.1.3.5). Catalysed by 5'-nucleotidase: DAAJ005_12840; 5'/3'-nucleotidase: surE; 5'-nucleotidase / UDP-sugar diphosphatase: DAAJ005_14795.
* Xanthosine <=> Xanthine. Xanthosine + Orthophosphate <=> Xanthine + alpha-D-Ribose 1-phosphate (R02297, EC 2.4.2.1). Catalysed by purine-nucleoside phosphorylase: deoD.
* Allantoate => (S)-Ureidoglycine. Allantoate + H2O <=> (S)-Ureidoglycine + Ammonia + CO2 (R02423, EC 3.5.3.9). Catalysed by allantoate deiminase: DAAJ005_17835.
* (S)-Ureidoglycine => (S)-Ureidoglycolate. (S)-Ureidoglycine + H2O <=> (S)-Ureidoglycolate + Ammonia (R05554, EC 3.5.3.26). Catalysed by (S)-ureidoglycine aminohydrolase: DAAJ005_17845.
* Guanine => GMP. GMP + Diphosphate <=> Guanine + 5-Phospho-alpha-D-ribose 1-diphosphate (R01229, EC 2.4.2.22, 2.4.2.8). Catalysed by hypoxanthine phosphoribosyltransferase: hpt; xanthine phosphoribosyltransferase: xpt.
* dGTP => dGMP. dGTP + H2O <=> dGMP + Diphosphate (R01855, EC 3.6.1.-). Catalysed by XTP/dITP diphosphohydrolase: rdgB (DAAJ005_17175).
* dGMP <=> Deoxyguanosine. dGMP + H2O <=> Deoxyguanosine + Orthophosphate (R01968, EC 3.1.3.5). Catalysed by 5'-nucleotidase: DAAJ005_12840; 5'/3'-nucleotidase: surE; 5'-nucleotidase / UDP-sugar diphosphatase: DAAJ005_14795.
* dGMP <=> dGDP. ATP + dGMP <=> ADP + dGDP (R02090, EC 2.7.4.8). Catalysed by guanylate kinase: DAAJ005_09995.
* N6-Succino-2-amino-2'-deoxyadenylate => dZMP. N6-Succino-2-amino-2'-deoxyadenylate <=> dZMP + Fumarate (R12851, EC 4.3.2.2). Catalysed by adenylosuccinate lyase: DAAJ005_08550.
* dZMP => dZDP. dZMP + ATP <=> dZDP + ADP (R12852, EC 2.7.4.8). Catalysed by guanylate kinase: DAAJ005_09995.
* dZDP => dZTP. dZDP + ATP <=> dZTP + ADP (R12853, EC 2.7.4.6). Catalysed by nucleoside-diphosphate kinase: DAAJ005_13315.
* Deoxyguanosine <=> Guanine. Deoxyguanosine + Orthophosphate <=> Guanine + 2-Deoxy-D-ribose 1-phosphate (R01969, EC 2.4.2.1). Catalysed by purine-nucleoside phosphorylase: deoD.
* dGTP => Deoxyguanosine. dGTP + H2O <=> Deoxyguanosine + Triphosphate (R01856, EC 3.1.5.1). Catalysed by dGTPase: DAAJ005_13040.
* GTP => Guanosine 3'-diphosphate 5'-triphosphate. ATP + GTP <=> AMP + Guanosine 3'-diphosphate 5'-triphosphate (R00429, EC 2.7.6.5). Catalysed by GTP diphosphokinase / guanosine-3',5'-bis(diphosphate) 3'-diphosphatase: DAAJ005_05115.
* Guanosine 3',5'-bis(diphosphate) <=> GDP. Guanosine 3',5'-bis(diphosphate) + H2O <=> GDP + Diphosphate (R00336, EC 3.1.7.2). Catalysed by GTP diphosphokinase / guanosine-3',5'-bis(diphosphate) 3'-diphosphatase: DAAJ005_05115.
* IDP <=> ITP. ATP + IDP <=> ADP + ITP (R00722, EC 2.7.4.6). Catalysed by nucleoside-diphosphate kinase: DAAJ005_13315.
* ITP => IMP. ITP + H2O <=> IMP + Diphosphate (R00720, EC 3.6.1.66). Catalysed by XTP/dITP diphosphohydrolase: rdgB.
* ADP-ribose => D-Ribose 5-phosphate. ADP-ribose + H2O <=> AMP + D-Ribose 5-phosphate (R01054, EC 3.6.1.13, 3.6.1.-). Catalysed by ADP-ribose diphosphatase: DAAJ005_07525, DAAJ005_16755.
* alpha-D-Ribose 1-phosphate <=> D-Ribose 5-phosphate (R01057, EC 5.4.2.2, 5.4.2.7). Catalysed by phosphoglucomutase: DAAJ005_11230; phosphopentomutase: DAAJ005_15995.
* XTP => Xanthosine 5'-phosphate. XTP + H2O <=> Xanthosine 5'-phosphate + Diphosphate (R02720, EC 3.6.1.66). Catalysed by XTP/dITP diphosphohydrolase: rdgB.
* dIDP <=> dITP. ATP + dIDP <=> ADP + dITP (R03530, EC 2.7.4.6). Catalysed by nucleoside-diphosphate kinase: DAAJ005_13315.
* dITP => 2'-Deoxyinosine 5'-phosphate. dITP + H2O <=> 2'-Deoxyinosine 5'-phosphate + Diphosphate (R03531, EC 3.6.1.66). Catalysed by XTP/dITP diphosphohydrolase: rdgB.
* 2',3'-Cyclic AMP => 3'-AMP. 2',3'-Cyclic AMP + H2O <=> 3'-AMP (R03537, EC 3.1.4.16). Catalysed by 2',3'-cyclic-nucleotide 2'-phosphodiesterase / 3'-nucleotidase: cpdB (DAAJ005_07860); 2',3'-cyclic-nucleotide 2'-phosphodiesterase / phosphoenolpyruvate phosphatase: DAAJ005_10455.
* 3'-AMP => Adenosine. 3'-AMP + H2O <=> Adenosine + Orthophosphate (R01562, EC 3.1.3.6). Catalysed by 2',3'-cyclic-nucleotide 2'-phosphodiesterase / 3'-nucleotidase: cpdB; 5'/3'-nucleotidase: surE.
* 2',3'-Cyclic GMP => Guanosine 3'-phosphate. 2',3'-Cyclic GMP + H2O <=> Guanosine 3'-phosphate (R05135, EC 3.1.4.16). Catalysed by 2',3'-cyclic-nucleotide 2'-phosphodiesterase / 3'-nucleotidase: cpdB; 2',3'-cyclic-nucleotide 2'-phosphodiesterase / phosphoenolpyruvate phosphatase: DAAJ005_10455.
* Guanosine 3'-phosphate => Guanosine. Guanosine 3'-phosphate + H2O <=> Guanosine + Orthophosphate (R02148, EC 3.1.3.6). Catalysed by 2',3'-cyclic-nucleotide 2'-phosphodiesterase / 3'-nucleotidase: cpdB; 5'/3'-nucleotidase: surE.
* Sulfate => Adenylyl sulfate. ATP + Sulfate <=> Diphosphate + Adenylyl sulfate (R00529, EC 2.7.7.4). Catalysed by sulfate adenylyltransferase: sat (DAAJ005_15465).
* Adenylyl sulfate => 3'-Phosphoadenylyl sulfate. ATP + Adenylyl sulfate <=> ADP + 3'-Phosphoadenylyl sulfate (R00509, EC 2.7.1.25). Catalysed by adenylylsulfate kinase: cysC (DAAJ005_15455).

## Modules complete in this genome
* De novo purine biosynthesis, PRPP + glutamine => IMP (M00048)
* Adenine ribonucleotide biosynthesis, IMP => ADP,ATP (M00049)
* Guanine ribonucleotide biosynthesis, IMP => GDP,GTP (M00050)
* Deoxyribonucleotide biosynthesis, ADP/GDP/CDP/UDP => dATP/dGTP/dCTP/dUTP (M00053)
* PRPP biosynthesis, ribose-5P => PRPP (M00005)
* Guanine ribonucleotide degradation, GMP => Urate (M00959)
* Adenine ribonucleotide degradation, AMP => Urate (M00958)
